L-cysteine biosynthesis I

Organism: Oropetium thomaeum
Source: OthomaeumCyc enzyme list, placed on PMN pathways by enzyme name (computationally predicted pathway/genome database)

Identifier: CYSTSYN-PWY
Pathway class: L-cysteine Biosynthesis
Linked pathways: L-cysteine -> L-methionine biosynthesis I; L-serine -> L-serine biosynthesis I
Evidence in the reference record: experimental

Summary (from the reference record of this pathway):
Cysteine biosynthesis represents the final step of sulfate assimilatory reduction and the sole entry point of reduced sulfur into an organic form in plants. Serine provides the amino acid backbone for cysteine synthesis which proceeds via the acetyl-activated intermediate O-acetylserine. Cysteine is not only a protein constituent, but a substrate for methionine biosynthesis, and a precursor for the synthesis of essential molecules such as glutathione, thiamine, biotin and coenzyme A. Both enzymes and the whole pathway occur in plastids, cytosol, and mitochondria. There are possible cross-talk and compensation of cysteine biosynthesis among the three subcellular locations[PMID 17293560]. Regulation mechanisms (reviewed in[PMID 16386330]): SAT activity limits the rate of cysteine formation. The cytosolic SAT isoforms are feedback inhibited by cysteine. In addition, SAT activity is regulated via the cysteine synthase complex (CSC) which consists of a dimmer of homotrimer SAT and a homodimer OAS-TL. By forming the complex, SAT becomes active whereas OAS-TL becomes inactive. When sulfide is in limited supply and OAS accumulates, it triggers the dissociation of the CSC complex. Thus SAT becomes inactive and consequently the consumption of serine and acetyl-CoA stops. The Arabidopsis genome contains five SAT genes and nine OAS-TL genes. SAT1, 3 and 5 are the predominantly expressed isoforms. The high Km of SAT2 and 4 suggests these two isoforms not likely important for cysteine biosynthesis in vivo[PMID 15579666]. OAS-TL A1, B and C are the three most expressed OAS-TL genes and the activities of the three isoforms have been characterized[PMID 10940562].

Reactions in order:
1. L-serine + acetyl-CoA => O-acetyl-L-serine + coenzyme A (EC 2.3.1.30; SERINE-O-ACETTRAN-RXN)
   enzyme: serine acetyltransferase, encoded by Oropetium_20150105_22661, Oropetium_20150105_03657, Oropetium_20150105_00384
2. O-acetyl-L-serine + hydrogen sulfide => L-cysteine + acetate + H+ (EC 2.5.1.47; ACSERLY-RXN)
   enzyme: O-acetylserine sulfhydrylase, encoded by Oropetium_20150105_18665, Oropetium_20150105_18936, Oropetium_20150105_09786, Oropetium_20150105_24984, Oropetium_20150105_25674, Oropetium_20150105_26132, Oropetium_20150105_00511, Oropetium_20150105_28057

Genes (11): Oropetium_20150105_22661, Oropetium_20150105_03657, Oropetium_20150105_00384, Oropetium_20150105_18665, Oropetium_20150105_18936, Oropetium_20150105_09786, Oropetium_20150105_24984, Oropetium_20150105_25674, Oropetium_20150105_26132, Oropetium_20150105_00511, Oropetium_20150105_28057
